Organism: Acinetobacter boissieri. Proteins placed by automatic annotation (unreviewed entries).

Sub-pathway: 7,8-dihydroneopterin triphosphate from GTP
Step 1 of 1: GTP cyclohydrolase I (EC 3.5.4.16). Genes: folE2 (SAMN05421733_10846, A0A1G6IBD5), folE (SAMN05421733_108148, A0A1G6IIM6)
  GTP + H2O = 7,8-dihydroneopterin 3'-triphosphate + formate + H(+) [RHEA:17473]

Pathway: 7,8-dihydroneopterin triphosphate biosynthesis (cofactor biosynthesis) in Acinetobacter boissieri.
